Lateral root emergence

Organism: Daucus carota
Source: Plant Reactome R-DCA-9675304; GO: lateral root development (GO:0048527)

Inferred computationally, by protein orthology, from the curated rice pathway; names of forms and residue numbers follow that pathway's proteins.

Part of: Lateral root development

Steps:

1. Expression of ARF3
Outputs: Homologues of ARF15
Takes place in: nucleoplasm
Where:
  Homologues of ARF15 = any of LOC108204587, LOC108206013

Genes (2): LOC108204587, LOC108206013